# Porphyrin metabolism - Rhizobium binae
KEGG pathway rbq00860
Organism: Rhizobium binae (Prokaryotes > Bacteria > Alphaproteobacteria > Rhizobium)
Genes are placed on KEGG's reference pathway by orthology. The organism may not use every step.
Class: Metabolism > Metabolism of cofactors and vitamins

Porphyrins are a group of chemical compounds with the backbone ring structure consisting of four linked pyrrole units. Metal complexes of porphyrins, as well as those of corrinoids with the one-carbon shorter ring structure, play important biological roles. They include iron-containing heme, magnesium-containing chlorophyll, nickel-containing coenzyme F430 and cobalt-containing cobamide (such as vitamin B12 coenzyme) as shown in this map.

## Cobalamin biosynthesis, aerobic, uroporphyrinogen III => precorrin 2 => cobyrinate a,c-diamide (module M00925, complete in this genome)
1) Uroporphyrinogen III => Precorrin 2. 2 S-Adenosyl-L-methionine + Uroporphyrinogen III <=> 2 S-Adenosyl-L-homocysteine + Precorrin 2 (R03194, EC 2.1.1.107). Catalysed by uroporphyrin-III C-methyltransferase / precorrin-2 dehydrogenase / sirohydrochlorin ferrochelatase: cobA (J2J99_10305); uroporphyrin-III C-methyltransferase: cobA (J2J99_12940).
2) Precorrin 2 => Precorrin 3A. S-Adenosyl-L-methionine + Precorrin 2 <=> S-Adenosyl-L-homocysteine + Precorrin 3A + H+ (R03948, EC 2.1.1.130). Catalysed by precorrin-2/cobalt-factor-2 C20-methyltransferase: J2J99_29205.
3) Precorrin 3A => Precorrin 3B. Precorrin 3A + Oxygen + NADH + H+ <=> Precorrin 3B + NAD+ + H2O (R05217, EC 1.14.13.83). Catalysed by precorrin-3B synthase: cobG (J2J99_29215).
4) Precorrin 3B => Precorrin 4. S-Adenosyl-L-methionine + Precorrin 3B <=> S-Adenosyl-L-homocysteine + Precorrin 4 (R05180, EC 2.1.1.131). Catalysed by precorrin-3B C17-methyltransferase / cobalt-factor III methyltransferase: J2J99_29200.
5) Precorrin 4 => Precorrin 5. S-Adenosyl-L-methionine + Precorrin 4 <=> S-Adenosyl-L-homocysteine + Precorrin 5 (R05181, EC 2.1.1.133). Catalysed by precorrin-4/cobalt-precorrin-4 C11-methyltransferase: cobM (J2J99_29185).
6) Precorrin 5 => Precorrin 6X. Precorrin 6X + Acetate + S-Adenosyl-L-homocysteine <=> Precorrin 5 + S-Adenosyl-L-methionine + H2O (R05219, EC 2.1.1.152). Catalysed by precorrin-6A synthase: J2J99_29220.
7) Precorrin 6X => Precorrin 6Y. Precorrin 6Y + NADP+ <=> Precorrin 6X + NADPH + H+ (R05150, EC 1.3.1.54). Catalysed by precorrin-6A/cobalt-precorrin-6A reductase: J2J99_29195.
8) Precorrin 6Y => Precorrin 8X. 2 S-Adenosyl-L-methionine + Precorrin 6Y <=> 2 S-Adenosyl-L-homocysteine + Precorrin 8X + CO2 (R05149, EC 2.1.1.132). Catalysed by precorrin-6B C5,15-methyltransferase / cobalt-precorrin-6B C5,C15-methyltransferase: cbiE (J2J99_29190).
9) Precorrin 8X <=> Hydrogenobyrinate (R05177, EC 5.4.99.61). Catalysed by precorrin-8X/cobalt-precorrin-8 methylmutase: J2J99_29210.
10) Hydrogenobyrinate => Hydrogenobyrinate a,c diamide. Hydrogenobyrinate + 2 L-Glutamine + 2 ATP + 2 H2O <=> Hydrogenobyrinate a,c diamide + 2 Orthophosphate + 2 L-Glutamate + 2 ADP (R05224, EC 6.3.5.9). Catalysed by cobyrinic acid a,c-diamide synthase: J2J99_12935.
11) Hydrogenobyrinate a,c diamide => Cob(II)yrinate a,c diamide. Hydrogenobyrinate a,c diamide + Cobalt ion + ATP + H2O <=> Cob(II)yrinate a,c diamide + Orthophosphate + ADP + H+ (R05227, EC 6.6.1.2). Catalysed by cobaltochelatase CobN: cobN (J2J99_12975); cobaltochelatase CobS: cobS (J2J99_20250); cobaltochelatase CobT: cobT (J2J99_20245).

## Cobalamin biosynthesis, anaerobic, uroporphyrinogen III => sirohydrochlorin => cobyrinate a,c-diamide (module M00924, partly present)
1) Uroporphyrinogen III => Precorrin 2. Reaction R03194 (cobA), as in step 1 of module M00925.
2) Precorrin 2 => Sirohydrochlorin. Precorrin 2 + NAD+ <=> Sirohydrochlorin + NADH + H+ (R03947, EC 1.3.1.76). Catalysed by uroporphyrin-III C-methyltransferase / precorrin-2 dehydrogenase / sirohydrochlorin ferrochelatase: cobA.
3) Sirohydrochlorin => Cobalt-sirohydrochlorin. Reaction R05807. No gene is listed for this step.
4) Cobalt-sirohydrochlorin => Cobalt-factor III. Cobalt-sirohydrochlorin + S-Adenosyl-L-methionine <=> Cobalt-factor III + S-Adenosyl-L-homocysteine (R05808, EC 2.1.1.151). Catalysed by precorrin-2/cobalt-factor-2 C20-methyltransferase: J2J99_29205.
5) Cobalt-factor III => Cobalt-precorrin 4. S-Adenosyl-L-methionine + Cobalt-factor III + Reduced acceptor <=> S-Adenosyl-L-homocysteine + Cobalt-precorrin 4 + Acceptor (R11580, EC 2.1.1.272). Catalysed by precorrin-3B C17-methyltransferase / cobalt-factor III methyltransferase: J2J99_29200.
6) Cobalt-precorrin 4 => Cobalt-precorrin 5A. Cobalt-precorrin 4 + S-Adenosyl-L-methionine <=> Cobalt-precorrin 5A + S-Adenosyl-L-homocysteine (R05810, EC 2.1.1.271). Catalysed by precorrin-4/cobalt-precorrin-4 C11-methyltransferase: cobM.
7) Cobalt-precorrin 5A => Cobalt-precorrin 5B. Cobalt-precorrin 5A + H2O <=> Cobalt-precorrin 5B + Acetaldehyde (R07772, EC 3.7.1.12). Catalysed by cobalt-precorrin 5A hydrolase: J2J99_12950.
8) Cobalt-precorrin 5B => Cobalt-precorrin 6. Reaction R07773. No gene is listed for this step.
9) Cobalt-precorrin 6 => Cobalt-dihydro-precorrin 6. Cobalt-precorrin 6 + NADH + H+ <=> Cobalt-dihydro-precorrin 6 + NAD+ (R05812, EC 1.3.1.106). Catalysed by precorrin-6A/cobalt-precorrin-6A reductase: J2J99_29195.
10) Cobalt-dihydro-precorrin 6 => Cobalt-precorrin 7. Cobalt-dihydro-precorrin 6 + S-Adenosyl-L-methionine <=> Cobalt-precorrin 7 + S-Adenosyl-L-homocysteine + CO2 (R07774, EC 2.1.1.196). Catalysed by precorrin-6B C5,15-methyltransferase / cobalt-precorrin-6B C5,C15-methyltransferase: cbiE.
11) Cobalt-precorrin 7 => Cobalt-precorrin 8. Cobalt-precorrin 7 + S-Adenosyl-L-methionine <=> Cobalt-precorrin 8 + S-Adenosyl-L-homocysteine (R07775, EC 2.1.1.289). Catalysed by precorrin-6B C5,15-methyltransferase / cobalt-precorrin-6B C5,C15-methyltransferase: cbiE.
12) Cobalt-precorrin 8 <=> Cobyrinate (R05814, EC 5.4.99.60). Catalysed by precorrin-8X/cobalt-precorrin-8 methylmutase: J2J99_29210.
13) Cobyrinate => Cob(II)yrinate a,c diamide. Cobyrinate + 2 L-Glutamine + 2 ATP + 2 H2O <=> Cob(II)yrinate a,c diamide + 2 L-Glutamate + 2 ADP + 2 Orthophosphate (R05815, EC 6.3.5.11). Catalysed by cobyrinic acid a,c-diamide synthase: J2J99_12935.

## Heme biosynthesis, plants and bacteria, glutamate => heme (module M00121, partly present)
1) L-Glutamate => L-Glutamyl-tRNA(Glu). tRNA(Glu) + L-Glutamate + ATP <=> L-Glutamyl-tRNA(Glu) + Diphosphate + AMP (R05578, EC 6.1.1.17). Catalysed by glutamyl-tRNA synthetase: J2J99_19390.
2) L-Glutamyl-tRNA(Glu) => (S)-4-Amino-5-oxopentanoate. Reaction R04109. No gene is listed for this step.
3) (S)-4-Amino-5-oxopentanoate => 5-Aminolevulinate. Reaction R02272. No gene is listed for this step.
4) 5-Aminolevulinate => Porphobilinogen. 2 5-Aminolevulinate <=> Porphobilinogen + 2 H2O (R00036, EC 4.2.1.24). Catalysed by porphobilinogen synthase: hemB (J2J99_07740).
5) Porphobilinogen => Hydroxymethylbilane. 4 Porphobilinogen + H2O <=> Hydroxymethylbilane + 4 Ammonia (R00084, EC 2.5.1.61). Catalysed by hydroxymethylbilane synthase: hemC (J2J99_20775).
6) Hydroxymethylbilane => Uroporphyrinogen III. Hydroxymethylbilane <=> Uroporphyrinogen III + H2O (R03165, EC 4.2.1.75). Catalysed by uroporphyrinogen-III synthase: J2J99_20780.
7) Uroporphyrinogen III => Coproporphyrinogen III. Uroporphyrinogen III <=> Coproporphyrinogen III + 4 CO2 (R03197, EC 4.1.1.37). Catalysed by uroporphyrinogen decarboxylase: J2J99_00005.
8) Coproporphyrinogen III => Protoporphyrinogen IX. Coproporphyrinogen III + Oxygen <=> Protoporphyrinogen IX + 2 CO2 + 2 H2O (R03220, EC 1.3.3.3). Catalysed by coproporphyrinogen III oxidase: hemF (J2J99_15980). Alternatively: Coproporphyrinogen III + 2 S-Adenosyl-L-methionine <=> Protoporphyrinogen IX + 2 CO2 + 2 L-Methionine + 2 5'-Deoxyadenosine (R06895, EC 1.3.98.3). Catalysed by oxygen-independent coproporphyrinogen III oxidase: hemN (J2J99_26320).
9) Protoporphyrinogen IX => Protoporphyrin. Protoporphyrinogen IX + 3 Acceptor <=> Protoporphyrin + 3 Reduced acceptor (R12605, EC 1.3.99.-). Catalysed by protoporphyrinogen IX oxidase: hemJ (J2J99_21970), J2J99_25215.
10) Protoporphyrin => Heme. Protoporphyrin + Fe2+ <=> Heme + 2 H+ (R00310, EC 4.98.1.1). Catalysed by protoporphyrin/coproporphyrin ferrochelatase: J2J99_18855.

## Cobalamin biosynthesis, cobyrinate a,c-diamide => cobalamin (module M00122, partly present)
1) Cob(II)yrinate a,c diamide => Adenosyl cobyrinate a,c diamide. 2 ATP + 2 Cob(II)yrinate a,c diamide + [Reduced NADPH---hemoprotein reductase] <=> 2 Triphosphate + 2 Adenosyl cobyrinate a,c diamide + [Oxidized NADPH---hemoprotein reductase] (R12184, EC 2.5.1.17). Catalysed by cob(I)alamin adenosyltransferase: J2J99_20090; cob(I)alamin adenosyltransferase: cobO (J2J99_12970).
2) Adenosyl cobyrinate a,c diamide => Adenosyl cobyrinate hexaamide. Adenosyl cobyrinate a,c diamide + 4 L-Glutamine + 4 ATP + 4 H2O <=> Adenosyl cobyrinate hexaamide + 4 L-Glutamate + 4 Orthophosphate + 4 ADP (R05225, EC 6.3.5.10). Catalysed by adenosylcobyric acid synthase: J2J99_13005.
3) Adenosyl cobyrinate hexaamide => Adenosyl cobinamide. ATP + Adenosyl cobyrinate hexaamide + (R)-1-Aminopropan-2-ol <=> ADP + Orthophosphate + Adenosyl cobinamide (R07302, EC 6.3.1.10). Catalysed by cobalamin biosynthesis protein CobC: J2J99_12930; adenosylcobinamide-phosphate synthase: J2J99_12925.
4) Adenosyl cobinamide => Adenosyl cobinamide phosphate. Adenosyl cobinamide + ATP <=> Adenosyl cobinamide phosphate + ADP (R05221, EC 2.7.1.156). Catalysed by adenosylcobinamide kinase / adenosylcobinamide-phosphate guanylyltransferase: cobU (J2J99_12985). Alternatively: Adenosyl cobinamide + GTP <=> Adenosyl cobinamide phosphate + GDP (R06558, EC 2.7.1.156). Catalysed by adenosylcobinamide kinase / adenosylcobinamide-phosphate guanylyltransferase: cobU.
* Alternative to steps 3-4: Adenosyl cobyrinate hexaamide => Adenosyl cobinamide phosphate. Adenosyl cobyrinate hexaamide + D-1-Aminopropan-2-ol O-phosphate + ATP <=> Adenosyl cobinamide phosphate + ADP + Orthophosphate (R06529, EC 6.3.1.10). Catalysed by cobalamin biosynthesis protein CobC: J2J99_12930; adenosylcobinamide-phosphate synthase: J2J99_12925.
5) Adenosyl cobinamide phosphate => Adenosine-GDP-cobinamide. Adenosyl cobinamide phosphate + GTP <=> Adenosine-GDP-cobinamide + Diphosphate (R05222, EC 2.7.7.62). Catalysed by adenosylcobinamide kinase / adenosylcobinamide-phosphate guanylyltransferase: cobU.
6) New starting compound: Dimethylbenzimidazole => N1-(5-Phospho-alpha-D-ribosyl)-5,6-dimethylbenzimidazole. Nicotinate D-ribonucleotide + Dimethylbenzimidazole <=> Nicotinate + N1-(5-Phospho-alpha-D-ribosyl)-5,6-dimethylbenzimidazole + H+ (R04148, EC 2.4.2.21). Catalysed by nicotinate-nucleotide--dimethylbenzimidazole phosphoribosyltransferase: cobT (J2J99_12740).
7) N1-(5-Phospho-alpha-D-ribosyl)-5,6-dimethylbenzimidazole => alpha-Ribazole. Reaction R04594. No gene is listed for this step.
8) Adenosine-GDP-cobinamide + alpha-Ribazole => Cobamide coenzyme. Cobamide coenzyme + GMP <=> Adenosine-GDP-cobinamide + alpha-Ribazole (R05223, EC 2.7.8.26). Catalysed by adenosylcobinamide-GDP ribazoletransferase: J2J99_12745.

## Further reactions
* Coproporphyrin III => Fe-coproporphyrin III. Fe-coproporphyrin III + 2 H+ <=> Coproporphyrin III + Fe2+ (R11329, EC 4.99.1.9). Catalysed by protoporphyrin/coproporphyrin ferrochelatase: J2J99_18855.
* Glycine => 5-Aminolevulinate. Succinyl-CoA + Glycine <=> 5-Aminolevulinate + CoA + CO2 (R00830, EC 2.3.1.37). Catalysed by 5-aminolevulinate synthase: hemA (J2J99_20390), hemA (J2J99_26195).
* Sirohydrochlorin => Siroheme. Siroheme + 2 H+ <=> Fe2+ + Sirohydrochlorin (R02864, EC 4.99.1.4). Catalysed by uroporphyrin-III C-methyltransferase / precorrin-2 dehydrogenase / sirohydrochlorin ferrochelatase: cobA.
* Cob(II)yrinate a,c diamide => Cob(I)yrinate a,c diamide. 2 Cob(II)yrinate a,c diamide + Reduced FMN <=> 2 Cob(I)yrinate a,c diamide + FMN + 2 H+ (R05218, EC 1.16.8.-). Catalysed by cob(II)yrinic acid a,c-diamide reductase: J2J99_11895.
* Cob(I)yrinate a,c diamide => Adenosyl cobyrinate a,c diamide. Cob(I)yrinate a,c diamide + ATP <=> Adenosyl cobyrinate a,c diamide + Triphosphate (R05220, EC 2.5.1.17). Catalysed by cob(I)alamin adenosyltransferase: J2J99_20090; cob(I)alamin adenosyltransferase: cobO.
* Uroporphyrinogen I => Coproporphyrinogen I. Uroporphyrinogen I <=> Coproporphyrinogen I + 4 CO2 (R04972, EC 4.1.1.37). Catalysed by uroporphyrinogen decarboxylase: J2J99_00005.
* 13(1)-Oxo-magnesium-protoporphyrin IX 13-monomethyl ester => Divinylprotochlorophyllide. 13(1)-Oxo-magnesium-protoporphyrin IX 13-monomethyl ester + S-Adenosyl-L-methionine <=> Divinylprotochlorophyllide + 5'-Deoxyadenosine + L-Methionine (R06270, EC 1.21.98.3). Catalysed by anaerobic magnesium-protoporphyrin IX monomethyl ester cyclase: bchE (J2J99_02325).
* 13(1)-Hydroxy-magnesium-protoporphyrin IX 13-monomethyl ester => 13(1)-Oxo-magnesium-protoporphyrin IX 13-monomethyl ester. 13(1)-Hydroxy-magnesium-protoporphyrin IX 13-monomethyl ester + S-Adenosyl-L-methionine <=> 13(1)-Oxo-magnesium-protoporphyrin IX 13-monomethyl ester + 5'-Deoxyadenosine + L-Methionine (R06269, EC 1.21.98.3). Catalysed by anaerobic magnesium-protoporphyrin IX monomethyl ester cyclase: bchE.
* Magnesium protoporphyrin monomethyl ester => 13(1)-Hydroxy-magnesium-protoporphyrin IX 13-monomethyl ester. Magnesium protoporphyrin monomethyl ester + S-Adenosyl-L-methionine + H2O <=> 13(1)-Hydroxy-magnesium-protoporphyrin IX 13-monomethyl ester + 5'-Deoxyadenosine + L-Methionine (R06268, EC 1.21.98.3). Catalysed by anaerobic magnesium-protoporphyrin IX monomethyl ester cyclase: bchE.
* Fe2+ => Fe3+. Oxygen + 4 Fe2+ + 4 H+ <=> 4 Fe3+ + 2 H2O (R00078, EC 1.16.3.1). Catalysed by bacterioferritin: bfr (J2J99_21765).
* Heme => Heme O. Heme + H2O + trans,trans-Farnesyl diphosphate <=> Heme O + Diphosphate (R07411, EC 2.5.1.141). Catalysed by heme o synthase: J2J99_05020.
* Heme O => Heme A. Heme O + H2O + 2 Acceptor <=> Heme A + 2 Reduced acceptor (R07412, EC 1.17.99.9). Catalysed by heme a synthase: J2J99_08045.
* Heme => Biliverdin-IX-delta + Fe2+. Heme + 3 Reduced acceptor + 3 Oxygen <=> Biliverdin-IX-delta + CO + Fe2+ + 3 Acceptor + 3 H2O (R11816, EC 1.14.99.58). Catalysed by heme oxygenase (biliverdin-IX-beta and delta-forming): J2J99_16185.
* Heme => Biliverdin-IX-beta + Fe2+. Heme + 3 Reduced acceptor + 3 Oxygen <=> Biliverdin-IX-beta + CO + Fe2+ + 3 Acceptor + 3 H2O (R11817, EC 1.14.99.58). Catalysed by heme oxygenase (biliverdin-IX-beta and delta-forming): J2J99_16185.
* Cob(I)alamin => Cobamide coenzyme. ATP + Cob(I)alamin <=> Triphosphate + Cobamide coenzyme (R01492, EC 2.5.1.17). Catalysed by cob(I)alamin adenosyltransferase: J2J99_20090; cob(I)alamin adenosyltransferase: cobO.
* Cobinamide => Adenosyl cobinamide. ATP + Cobinamide <=> Triphosphate + Adenosyl cobinamide (R07268, EC 2.5.1.17). Catalysed by cob(I)alamin adenosyltransferase: J2J99_20090; cob(I)alamin adenosyltransferase: cobO.

## Modules complete in this genome
* Cobalamin biosynthesis, aerobic, uroporphyrinogen III => precorrin 2 => cobyrinate a,c-diamide (M00925)
